Pathway: Vitamin B6 metabolism - Mariniflexile litorale
KEGG pathway mlil00750
Organism: Mariniflexile litorale (Prokaryotes > Bacteria > Bacteroidota > Mariniflexile)
Derived from the reference map by orthology, which does not show that the pathway is active here.
Only part of this genome's gene assignments is listed here.
Class: Metabolism > Metabolism of cofactors and vitamins

[Reactions]
- 2-Oxo-3-hydroxy-4-phosphobutanoate <=> O-Phospho-4-hydroxy-L-threonine. O-Phospho-4-hydroxy-L-threonine + 2-Oxoglutarate <=> 2-Oxo-3-hydroxy-4-phosphobutanoate + L-Glutamate (R05085, EC 2.6.1.52). Catalysed by phosphoserine aminotransferase: serC (QLS71_013385).
- 3-Amino-2-oxopropyl phosphate => Pyridoxine phosphate. 3-Amino-2-oxopropyl phosphate + 1-Deoxy-D-xylulose 5-phosphate <=> Pyridoxine phosphate + Orthophosphate + 2 H2O (R05838, EC 2.6.99.2). Catalysed by pyridoxine 5-phosphate synthase: QLS71_004950.
- Pyridoxine phosphate => Pyridoxal phosphate. Pyridoxine phosphate + Oxygen <=> Hydrogen peroxide + Pyridoxal phosphate (R00278, EC 1.4.3.5). Catalysed by pyridoxamine 5'-phosphate oxidase: pdxH (QLS71_015795).
- O-Phospho-4-hydroxy-L-threonine => 4-Hydroxy-L-threonine. O-Phospho-4-hydroxy-L-threonine + H2O <=> 4-Hydroxy-L-threonine + Orthophosphate (R05086, EC 4.2.3.1). Catalysed by threonine synthase: thrC (QLS71_013790).
- Pyridoxine <=> Pyridoxal. Pyridoxine + Oxygen <=> Pyridoxal + Hydrogen peroxide (R01711, EC 1.4.3.5). Catalysed by pyridoxamine 5'-phosphate oxidase: pdxH.
- Pyridoxamine phosphate => Pyridoxal phosphate. Pyridoxamine phosphate + H2O + Oxygen <=> Pyridoxal phosphate + Ammonia + Hydrogen peroxide (R00277, EC 1.4.3.5). Catalysed by pyridoxamine 5'-phosphate oxidase: pdxH.
- Pyridoxamine <=> Pyridoxal. Pyridoxamine + H2O + Oxygen <=> Pyridoxal + Ammonia + Hydrogen peroxide (R01710, EC 1.4.3.5). Catalysed by pyridoxamine 5'-phosphate oxidase: pdxH.
